Organism: Gallus gallus

Inferred computationally, by protein orthology, from the curated human pathway; names of forms and residue numbers follow that pathway's proteins.

Steps:

1. ALOX5 oxidises 14(S)-Hp-DPAn-3 to MaR3n-3 DPA
Reaction: O2 + 14(S)-Hp-DPAn-3 => MaR3n-3 DPA
Location: cytosol
Enzyme or catalyst: ALOX5(1-674), oxidoreductase activity, acting on single donors with incorporation of molecular oxygen (EC 1.13)
Where:
  14(S)-Hp-DPAn-3 = (7Z,10Z,12E,14S,16Z,19Z)-14-hydroperoxydocosapentaenoate
  MaR3n-3 DPA = 14(S),21-dihydroxy-(7Z,10Z,12E,16Z,19Z)-docosapentaenoate
Evidence (PubMed): 23736886, 28408222

Participating genes (1): ALOX5

These steps make up the pathway: Biosynthesis of DPAn-3-derived maresins
Reactome R-GGA-9026290; GO: lipoxygenase pathway (GO:0019372)

Parent pathway: Biosynthesis of DPAn-3 SPMs

Evidence (PubMed): 23736886, 25139562, 28408222